Organism: Prasinoderma coloniale
Source: MapMan bin assignment (PLAZA 5.0)

Genes assigned to this bin (1):
- PRCOL_00005734

MapMan bin: Lipid metabolism > sphingolipid biosynthesis > glycosylinositol phosphorylceramide (GIPC) biosynthesis > GIPC mannosyltransferase (GMT1)
Identifier: 5.4.14.3
Parent bin: Lipid metabolism > sphingolipid biosynthesis > glycosylinositol phosphorylceramide (GIPC) biosynthesis
